MapMan bin: Cell cycle organisation > cell cycle control > cyclin-dependent regulation > cyclin-dependent protein kinase inhibitor activities
Species: Acer truncatum
Database: MapMan bin assignment (PLAZA 5.0)
Identifier: 13.1.1.3
Parent bin: Cell cycle organisation > cell cycle control > cyclin-dependent regulation
Child terms with annotated genes: Cell cycle organisation > cell cycle control > cyclin-dependent regulation > cyclin-dependent protein kinase inhibitor activities > inhibitor (KRP/ICK) (4); Cell cycle organisation > cell cycle control > cyclin-dependent regulation > cyclin-dependent protein kinase inhibitor activities > inhibitor (SIM) (14)

Cell cycle organisation > cell cycle control > cyclin-dependent regulation > cyclin-dependent protein kinase inhibitor activities > inhibitor (KRP/ICK) (4):
- Atru.chr3.348
- Atru.chr4.1721
- Atru.chr5.2029
- Atru.chr5.2743

Cell cycle organisation > cell cycle control > cyclin-dependent regulation > cyclin-dependent protein kinase inhibitor activities > inhibitor (SIM) (14):
- Atru.chr1.1053
- Atru.chr11.2114
- Atru.chr11.2129
- Atru.chr12.419
- Atru.chr12.921
- Atru.chr3.2713
- Atru.chr3.3495
- Atru.chr3.3892
- Atru.chr3.3970
- Atru.chr5.845
- Atru.chr6.2391
- Atru.chr8.1967
- Atru.chr8.1996
- Atru.chr8.50
